# RNA biosynthesis > transcriptional regulation (part 3 of 3)

Organism: Oryza alta
Source: MapMan bin assignment (PLAZA 5.0)

RNA biosynthesis > transcriptional regulation > transcription factor (VOZ) (4):
GWHGAZTO005087, GWHGAZTO035716, GWHGAZTO057417, GWHGAZTO084641

RNA biosynthesis > transcriptional regulation > transcription factor (OFP) (61):
- GWHGAZTO000264
- GWHGAZTO000986
- GWHGAZTO003613
- GWHGAZTO003937
- GWHGAZTO004889
- GWHGAZTO005061
- GWHGAZTO005725
- GWHGAZTO006112
- GWHGAZTO006114
- GWHGAZTO008667
- GWHGAZTO009532
- GWHGAZTO010523
- GWHGAZTO010524
- GWHGAZTO013781
- GWHGAZTO013782
- GWHGAZTO020095
- GWHGAZTO021901
- GWHGAZTO022213
- GWHGAZTO022613
- GWHGAZTO023845
- GWHGAZTO029477
- GWHGAZTO029802
- GWHGAZTO031033
- GWHGAZTO032203
- GWHGAZTO033325
- GWHGAZTO034101
- GWHGAZTO035068
- GWHGAZTO035069
- GWHGAZTO035372
- GWHGAZTO035728
- GWHGAZTO036398
- GWHGAZTO040514
- GWHGAZTO046160
- GWHGAZTO046312
- GWHGAZTO053995
- GWHGAZTO055982
- GWHGAZTO056282
- GWHGAZTO057225
- GWHGAZTO058053
- GWHGAZTO058425
- GWHGAZTO060999
- GWHGAZTO061830
- GWHGAZTO062712
- GWHGAZTO062713
- GWHGAZTO065695
- GWHGAZTO065696
- GWHGAZTO071751
- GWHGAZTO074097
- GWHGAZTO079176
- GWHGAZTO079490
- GWHGAZTO080707
- GWHGAZTO081224
- GWHGAZTO082388
- GWHGAZTO083096
- GWHGAZTO083981
- GWHGAZTO083985
- GWHGAZTO084292
- GWHGAZTO084655
- GWHGAZTO085295
- GWHGAZTO091326
- GWHGAZTO093064

RNA biosynthesis > transcriptional regulation > phosphatase-type transcription factor (DBP) (12):
GWHGAZTO081653, GWHGAZTO002173, GWHGAZTO009608, GWHGAZTO072883, GWHGAZTO039503, GWHGAZTO021290, GWHGAZTO032615, GWHGAZTO086046, GWHGAZTO054614, GWHGAZTO088233, GWHGAZTO037188, GWHGAZTO061892

RNA biosynthesis > transcriptional regulation > transcription factor (BZR) (14):
- GWHGAZTO016406
- GWHGAZTO017334
- GWHGAZTO039243
- GWHGAZTO040668
- GWHGAZTO040723
- GWHGAZTO040981
- GWHGAZTO044737
- GWHGAZTO053496
- GWHGAZTO053739
- GWHGAZTO068250
- GWHGAZTO069055
- GWHGAZTO087966
- GWHGAZTO092252
- GWHGAZTO099205

RNA biosynthesis > transcriptional regulation > transcription factor (LFY) (2):
GWHGAZTO031230, GWHGAZTO080929

RNA biosynthesis > transcriptional regulation > transcription factor (LIM) (12):
- GWHGAZTO001683
- GWHGAZTO009271
- GWHGAZTO015225
- GWHGAZTO019732
- GWHGAZTO023256
- GWHGAZTO030628
- GWHGAZTO037749
- GWHGAZTO061590
- GWHGAZTO067087
- GWHGAZTO071398
- GWHGAZTO080283
- GWHGAZTO086577

RNA biosynthesis > transcriptional regulation > bZIP  transcription factor superfamily (179):
GWHGAZTO041880, GWHGAZTO073927, GWHGAZTO068718, GWHGAZTO092818, GWHGAZTO037475, GWHGAZTO093121, GWHGAZTO035040, GWHGAZTO035484, GWHGAZTO073829, GWHGAZTO032568, GWHGAZTO031694, GWHGAZTO026883, GWHGAZTO079951, GWHGAZTO062748, GWHGAZTO068517, GWHGAZTO081294, GWHGAZTO013611, GWHGAZTO057951, GWHGAZTO048165, GWHGAZTO081613, GWHGAZTO049064, GWHGAZTO010963, GWHGAZTO098152, GWHGAZTO065679, GWHGAZTO098321,
GWHGAZTO085081, GWHGAZTO000276, GWHGAZTO081276, GWHGAZTO035541, GWHGAZTO084423, GWHGAZTO013764, GWHGAZTO089285, GWHGAZTO096191, GWHGAZTO023737, GWHGAZTO021913, GWHGAZTO023855, GWHGAZTO065546, GWHGAZTO097034, GWHGAZTO048939, GWHGAZTO035511, GWHGAZTO051909, GWHGAZTO070509, GWHGAZTO067833, GWHGAZTO062700, GWHGAZTO088736, GWHGAZTO097182, GWHGAZTO016974, GWHGAZTO049609, GWHGAZTO093135, GWHGAZTO046931,
GWHGAZTO042319, GWHGAZTO039528, GWHGAZTO039643, GWHGAZTO039955, GWHGAZTO052285, GWHGAZTO016038, GWHGAZTO061821, GWHGAZTO016776, GWHGAZTO016395, GWHGAZTO057862, GWHGAZTO073350, GWHGAZTO015762, GWHGAZTO062571, GWHGAZTO088264, GWHGAZTO086334, GWHGAZTO040084, GWHGAZTO054701, GWHGAZTO057911, GWHGAZTO081228, GWHGAZTO001434, GWHGAZTO088494, GWHGAZTO036251, GWHGAZTO068681, GWHGAZTO041140, GWHGAZTO084451,
GWHGAZTO089573, GWHGAZTO010359, GWHGAZTO039680, GWHGAZTO077943, GWHGAZTO010573, GWHGAZTO089273, GWHGAZTO077134, GWHGAZTO050547, GWHGAZTO062680, GWHGAZTO015449, GWHGAZTO023010, GWHGAZTO089966, GWHGAZTO085166, GWHGAZTO083731, GWHGAZTO094733, GWHGAZTO093746, GWHGAZTO030261, GWHGAZTO010506, GWHGAZTO018895, GWHGAZTO068115, GWHGAZTO077003, GWHGAZTO094933, GWHGAZTO066053, GWHGAZTO006083, GWHGAZTO006918,
GWHGAZTO052509, GWHGAZTO088381, GWHGAZTO013633, GWHGAZTO055617, GWHGAZTO084393, GWHGAZTO065563, GWHGAZTO034836, GWHGAZTO027121, GWHGAZTO025964, GWHGAZTO040654, GWHGAZTO062594, GWHGAZTO017430, GWHGAZTO010491, GWHGAZTO098695, GWHGAZTO073330, GWHGAZTO053351, GWHGAZTO036148, GWHGAZTO053832, GWHGAZTO075906, GWHGAZTO065657, GWHGAZTO017585, GWHGAZTO057501, GWHGAZTO088440, GWHGAZTO084008, GWHGAZTO014155,
GWHGAZTO023648, GWHGAZTO095555, GWHGAZTO035090, GWHGAZTO051747, GWHGAZTO013816, GWHGAZTO014309, GWHGAZTO005166, GWHGAZTO067616, GWHGAZTO054484, GWHGAZTO016943, GWHGAZTO068205, GWHGAZTO058461, GWHGAZTO069147, GWHGAZTO098915, GWHGAZTO074087, GWHGAZTO004218, GWHGAZTO069280, GWHGAZTO037938, GWHGAZTO006085, GWHGAZTO052052, GWHGAZTO067361, GWHGAZTO086766, GWHGAZTO041004, GWHGAZTO098476, GWHGAZTO073964,
GWHGAZTO045686, GWHGAZTO049679, GWHGAZTO021614, GWHGAZTO050717, GWHGAZTO053471, GWHGAZTO010388, GWHGAZTO083953, GWHGAZTO005616, GWHGAZTO068788, GWHGAZTO059258, GWHGAZTO005571, GWHGAZTO020965, GWHGAZTO058388, GWHGAZTO013734, GWHGAZTO042546, GWHGAZTO076774, GWHGAZTO093068, GWHGAZTO009521, GWHGAZTO045322, GWHGAZTO049565, GWHGAZTO065733, GWHGAZTO063144, GWHGAZTO072578, GWHGAZTO065907, GWHGAZTO006148,
GWHGAZTO056543, GWHGAZTO023775, GWHGAZTO039765, GWHGAZTO017059

RNA biosynthesis > transcriptional regulation > transcription factor (HRT) (2):
GWHGAZTO044794, GWHGAZTO092316

RNA biosynthesis > transcriptional regulation > transcription factor (PLATZ) (28):
- GWHGAZTO001276
- GWHGAZTO003100
- GWHGAZTO003110
- GWHGAZTO009950
- GWHGAZTO016752
- GWHGAZTO016858
- GWHGAZTO016957
- GWHGAZTO020201
- GWHGAZTO022868
- GWHGAZTO031182
- GWHGAZTO039697
- GWHGAZTO040004
- GWHGAZTO049778
- GWHGAZTO049945
- GWHGAZTO055076
- GWHGAZTO055475
- GWHGAZTO055477
- GWHGAZTO062193
- GWHGAZTO068494
- GWHGAZTO068608
- GWHGAZTO068699
- GWHGAZTO071579
- GWHGAZTO080868
- GWHGAZTO088458
- GWHGAZTO088777
- GWHGAZTO095938
- GWHGAZTO096349
- GWHGAZTO096536

RNA biosynthesis > transcriptional regulation > transcription factor (ULT) (5):
- GWHGAZTO005366
- GWHGAZTO084533
- GWHGAZTO035606
- GWHGAZTO057712
- GWHGAZTO045269

RNA biosynthesis > transcriptional regulation > transcription factor (TIFY) (20):
GWHGAZTO000796, GWHGAZTO000798, GWHGAZTO008331, GWHGAZTO022437, GWHGAZTO022438, GWHGAZTO022439, GWHGAZTO024511, GWHGAZTO031845, GWHGAZTO045024, GWHGAZTO045835, GWHGAZTO048575, GWHGAZTO051260, GWHGAZTO051553, GWHGAZTO060681, GWHGAZTO060692, GWHGAZTO074620, GWHGAZTO078975, GWHGAZTO092539, GWHGAZTO095171, GWHGAZTO097698

RNA biosynthesis > transcriptional regulation > transcription factor (FRS/FRF) (205):
GWHGAZTO000637, GWHGAZTO000800, GWHGAZTO000801, GWHGAZTO001098, GWHGAZTO001588, GWHGAZTO001593, GWHGAZTO001883, GWHGAZTO002529, GWHGAZTO002622, GWHGAZTO002848, GWHGAZTO002928, GWHGAZTO002929, GWHGAZTO003713, GWHGAZTO004128, GWHGAZTO004129, GWHGAZTO004159, GWHGAZTO004189, GWHGAZTO004964, GWHGAZTO005077, GWHGAZTO006073, GWHGAZTO007500, GWHGAZTO007902, GWHGAZTO008259, GWHGAZTO008267, GWHGAZTO009087,
GWHGAZTO009102, GWHGAZTO009519, GWHGAZTO011115, GWHGAZTO011332, GWHGAZTO011428, GWHGAZTO011659, GWHGAZTO011794, GWHGAZTO013028, GWHGAZTO013800, GWHGAZTO014090, GWHGAZTO014210, GWHGAZTO014374, GWHGAZTO014791, GWHGAZTO015258, GWHGAZTO016082, GWHGAZTO016120, GWHGAZTO016121, GWHGAZTO016904, GWHGAZTO017057, GWHGAZTO017729, GWHGAZTO017809, GWHGAZTO018190, GWHGAZTO018645, GWHGAZTO018660, GWHGAZTO018803,
GWHGAZTO018920, GWHGAZTO018973, GWHGAZTO019233, GWHGAZTO019444, GWHGAZTO019445, GWHGAZTO022444, GWHGAZTO022477, GWHGAZTO022915, GWHGAZTO023158, GWHGAZTO023162, GWHGAZTO023690, GWHGAZTO024415, GWHGAZTO024604, GWHGAZTO024627, GWHGAZTO025382, GWHGAZTO025802, GWHGAZTO025811, GWHGAZTO026379, GWHGAZTO026945, GWHGAZTO027369, GWHGAZTO027570, GWHGAZTO028162, GWHGAZTO028926, GWHGAZTO029553, GWHGAZTO029735,
GWHGAZTO030104, GWHGAZTO030373, GWHGAZTO031434, GWHGAZTO031536, GWHGAZTO032827, GWHGAZTO033005, GWHGAZTO033006, GWHGAZTO033293, GWHGAZTO033294, GWHGAZTO033688, GWHGAZTO033793, GWHGAZTO034027, GWHGAZTO037091, GWHGAZTO037480, GWHGAZTO037483, GWHGAZTO037976, GWHGAZTO038846, GWHGAZTO039040, GWHGAZTO039508, GWHGAZTO040133, GWHGAZTO040134, GWHGAZTO040135, GWHGAZTO041068, GWHGAZTO041271, GWHGAZTO041272,
GWHGAZTO041706, GWHGAZTO041989, GWHGAZTO042705, GWHGAZTO042903, GWHGAZTO043598, GWHGAZTO043599, GWHGAZTO043942, GWHGAZTO043951, GWHGAZTO043957, GWHGAZTO044273, GWHGAZTO044557, GWHGAZTO044576, GWHGAZTO044879, GWHGAZTO045141, GWHGAZTO045388, GWHGAZTO046859, GWHGAZTO048542, GWHGAZTO049828, GWHGAZTO050053, GWHGAZTO050306, GWHGAZTO050307, GWHGAZTO050507, GWHGAZTO050759, GWHGAZTO050937, GWHGAZTO051208,
GWHGAZTO052128, GWHGAZTO055860, GWHGAZTO057262, GWHGAZTO057486, GWHGAZTO057487, GWHGAZTO058396, GWHGAZTO059441, GWHGAZTO059583, GWHGAZTO060882, GWHGAZTO061136, GWHGAZTO061142, GWHGAZTO062380, GWHGAZTO062615, GWHGAZTO062616, GWHGAZTO062782, GWHGAZTO062978, GWHGAZTO063656, GWHGAZTO063657, GWHGAZTO065719, GWHGAZTO065894, GWHGAZTO065994, GWHGAZTO065998, GWHGAZTO066927, GWHGAZTO066947, GWHGAZTO067236,
GWHGAZTO068797, GWHGAZTO069385, GWHGAZTO070530, GWHGAZTO070601, GWHGAZTO071029, GWHGAZTO071030, GWHGAZTO071068, GWHGAZTO071069, GWHGAZTO071375, GWHGAZTO071544, GWHGAZTO072116, GWHGAZTO072143, GWHGAZTO072540, GWHGAZTO072541, GWHGAZTO073416, GWHGAZTO075177, GWHGAZTO075178, GWHGAZTO075346, GWHGAZTO075505, GWHGAZTO075744, GWHGAZTO076295, GWHGAZTO076830, GWHGAZTO077427, GWHGAZTO079032, GWHGAZTO079232,
GWHGAZTO079417, GWHGAZTO079778, GWHGAZTO080515, GWHGAZTO081112, GWHGAZTO082709, GWHGAZTO082977, GWHGAZTO085953, GWHGAZTO087633, GWHGAZTO087634, GWHGAZTO088240, GWHGAZTO089202, GWHGAZTO089685, GWHGAZTO089781, GWHGAZTO091132, GWHGAZTO091268, GWHGAZTO091269, GWHGAZTO091492, GWHGAZTO091496, GWHGAZTO092084, GWHGAZTO092546, GWHGAZTO092749, GWHGAZTO093686, GWHGAZTO093728, GWHGAZTO093813, GWHGAZTO093814,
GWHGAZTO094159, GWHGAZTO095336, GWHGAZTO095422, GWHGAZTO098277, GWHGAZTO098761

RNA biosynthesis > transcriptional regulation > transcription factor (SRS) (10):
GWHGAZTO006989 GWHGAZTO034584 GWHGAZTO049652 GWHGAZTO052425 GWHGAZTO059317 GWHGAZTO073392 GWHGAZTO083493 GWHGAZTO089225 GWHGAZTO096229 GWHGAZTO098818

RNA biosynthesis > transcriptional regulation > transcription factor (HUA2) (6):
GWHGAZTO024110, GWHGAZTO045381, GWHGAZTO046288, GWHGAZTO074278, GWHGAZTO092868, GWHGAZTO093216

RNA biosynthesis > transcriptional regulation > transcription factor (DPB3) (4):
GWHGAZTO053556, GWHGAZTO077496, GWHGAZTO027642, GWHGAZTO040907

RNA biosynthesis > transcriptional regulation > NF-Y transcription factor complex (58):
- GWHGAZTO000747
- GWHGAZTO001551
- GWHGAZTO005822
- GWHGAZTO006815
- GWHGAZTO006816
- GWHGAZTO015863
- GWHGAZTO015865
- GWHGAZTO015932
- GWHGAZTO016739
- GWHGAZTO020548
- GWHGAZTO020549
- GWHGAZTO021059
- GWHGAZTO022383
- GWHGAZTO023126
- GWHGAZTO024577
- GWHGAZTO024593
- GWHGAZTO025744
- GWHGAZTO026127
- GWHGAZTO032182
- GWHGAZTO035256
- GWHGAZTO038074
- GWHGAZTO040015
- GWHGAZTO042108
- GWHGAZTO044945
- GWHGAZTO044946
- GWHGAZTO044976
- GWHGAZTO046139
- GWHGAZTO046945
- GWHGAZTO047161
- GWHGAZTO049150
- GWHGAZTO051969
- GWHGAZTO058148
- GWHGAZTO059136
- GWHGAZTO059139
- GWHGAZTO060747
- GWHGAZTO067683
- GWHGAZTO067746
- GWHGAZTO068482
- GWHGAZTO072182
- GWHGAZTO072183
- GWHGAZTO072684
- GWHGAZTO074692
- GWHGAZTO074711
- GWHGAZTO075692
- GWHGAZTO076071
- GWHGAZTO084178
- GWHGAZTO085195
- GWHGAZTO086865
- GWHGAZTO088793
- GWHGAZTO089796
- GWHGAZTO089797
- GWHGAZTO092482
- GWHGAZTO092496
- GWHGAZTO093730
- GWHGAZTO093848
- GWHGAZTO093906
- GWHGAZTO095777
- GWHGAZTO098390

RNA biosynthesis > transcriptional regulation > B3  transcription factor superfamily (104):
GWHGAZTO004520 GWHGAZTO066834 GWHGAZTO079402 GWHGAZTO016523 GWHGAZTO053217 GWHGAZTO040451 GWHGAZTO053212 GWHGAZTO016685 GWHGAZTO035420 GWHGAZTO062709 GWHGAZTO086179 GWHGAZTO085104 GWHGAZTO081229 GWHGAZTO084640 GWHGAZTO030521 GWHGAZTO004323 GWHGAZTO015670 GWHGAZTO068422 GWHGAZTO088869 GWHGAZTO086200 GWHGAZTO004701 GWHGAZTO032112 GWHGAZTO065686 GWHGAZTO089981 GWHGAZTO093623
GWHGAZTO037315 GWHGAZTO032259 GWHGAZTO046039 GWHGAZTO093069 GWHGAZTO000207 GWHGAZTO073660 GWHGAZTO085496 GWHGAZTO036177 GWHGAZTO020125 GWHGAZTO009574 GWHGAZTO073481 GWHGAZTO061867 GWHGAZTO071772 GWHGAZTO012210 GWHGAZTO032053 GWHGAZTO084974 GWHGAZTO031082 GWHGAZTO054065 GWHGAZTO068280 GWHGAZTO010519 GWHGAZTO062950 GWHGAZTO032113 GWHGAZTO088944 GWHGAZTO022473 GWHGAZTO046227
GWHGAZTO019036 GWHGAZTO015876 GWHGAZTO093221 GWHGAZTO045951 GWHGAZTO089138 GWHGAZTO057065 GWHGAZTO006559 GWHGAZTO041296 GWHGAZTO005094 GWHGAZTO046080 GWHGAZTO067536 GWHGAZTO013772 GWHGAZTO067692 GWHGAZTO044572 GWHGAZTO009035 GWHGAZTO042984 GWHGAZTO015676 GWHGAZTO084333 GWHGAZTO054099 GWHGAZTO058880 GWHGAZTO084334 GWHGAZTO085105 GWHGAZTO000830 GWHGAZTO046791 GWHGAZTO010838
GWHGAZTO071281 GWHGAZTO037336 GWHGAZTO014987 GWHGAZTO019599 GWHGAZTO029729 GWHGAZTO057421 GWHGAZTO075479 GWHGAZTO031960 GWHGAZTO073742 GWHGAZTO006745 GWHGAZTO021840 GWHGAZTO095980 GWHGAZTO035707 GWHGAZTO070657 GWHGAZTO064237 GWHGAZTO040425 GWHGAZTO046293 GWHGAZTO059071 GWHGAZTO092080 GWHGAZTO056879 GWHGAZTO049359 GWHGAZTO037337 GWHGAZTO080169 GWHGAZTO061384 GWHGAZTO073480
GWHGAZTO080750 GWHGAZTO036594 GWHGAZTO041299 GWHGAZTO056660

RNA biosynthesis > transcriptional regulation > GRF-GIF transcription factor complex (30):
- GWHGAZTO020090
- GWHGAZTO031260
- GWHGAZTO080962
- GWHGAZTO018112
- GWHGAZTO066880
- GWHGAZTO064759
- GWHGAZTO071746
- GWHGAZTO036668
- GWHGAZTO043745
- GWHGAZTO020288
- GWHGAZTO012370
- GWHGAZTO076434
- GWHGAZTO031019
- GWHGAZTO071925
- GWHGAZTO026548
- GWHGAZTO015052
- GWHGAZTO085569
- GWHGAZTO026506
- GWHGAZTO015140
- GWHGAZTO066979
- GWHGAZTO086272
- GWHGAZTO075902
- GWHGAZTO021064
- GWHGAZTO012726
- GWHGAZTO091263
- GWHGAZTO080961
- GWHGAZTO037419
- GWHGAZTO076398
- GWHGAZTO072694
- GWHGAZTO025959

RNA biosynthesis > transcriptional regulation > transcriptional repression (52):
GWHGAZTO001167, GWHGAZTO001585, GWHGAZTO003751, GWHGAZTO005116, GWHGAZTO010892, GWHGAZTO010895, GWHGAZTO021396, GWHGAZTO022780, GWHGAZTO023154, GWHGAZTO024290, GWHGAZTO024646, GWHGAZTO027715, GWHGAZTO027716, GWHGAZTO030421, GWHGAZTO035597, GWHGAZTO036132, GWHGAZTO036136, GWHGAZTO036705, GWHGAZTO037837, GWHGAZTO039156, GWHGAZTO040293, GWHGAZTO040478, GWHGAZTO040651, GWHGAZTO040980, GWHGAZTO041141,
GWHGAZTO041766, GWHGAZTO046822, GWHGAZTO053350, GWHGAZTO053497, GWHGAZTO053836, GWHGAZTO054036, GWHGAZTO054246, GWHGAZTO056118, GWHGAZTO056119, GWHGAZTO056717, GWHGAZTO063208, GWHGAZTO063210, GWHGAZTO073010, GWHGAZTO074435, GWHGAZTO074758, GWHGAZTO077567, GWHGAZTO077568, GWHGAZTO080097, GWHGAZTO084524, GWHGAZTO085066, GWHGAZTO085071, GWHGAZTO085611, GWHGAZTO086667, GWHGAZTO087876, GWHGAZTO089477,
GWHGAZTO092438, GWHGAZTO093659

RNA biosynthesis > transcriptional regulation > transcriptional co-activator (BET/GTE) (17):
- GWHGAZTO053858
- GWHGAZTO036835
- GWHGAZTO091597
- GWHGAZTO069183
- GWHGAZTO056447
- GWHGAZTO047047
- GWHGAZTO085722
- GWHGAZTO044080
- GWHGAZTO093431
- GWHGAZTO046559
- GWHGAZTO017464
- GWHGAZTO045545
- GWHGAZTO093843
- GWHGAZTO071008
- GWHGAZTO040637
- GWHGAZTO019381
- GWHGAZTO031525

RNA biosynthesis > transcriptional regulation > transcriptional co-activator (P15) (4):
- GWHGAZTO004630
- GWHGAZTO018992
- GWHGAZTO056997
- GWHGAZTO070622

RNA biosynthesis > transcriptional regulation > transcriptional co-regulator (Pirin) (8):
GWHGAZTO048214 GWHGAZTO098443 GWHGAZTO052020 GWHGAZTO063710 GWHGAZTO094776 GWHGAZTO077440 GWHGAZTO027585 GWHGAZTO070561

RNA biosynthesis > transcriptional regulation > NIN-like  transcription factor superfamily (24):
GWHGAZTO040420, GWHGAZTO003344, GWHGAZTO021962, GWHGAZTO014167, GWHGAZTO063317, GWHGAZTO079953, GWHGAZTO000327, GWHGAZTO054102, GWHGAZTO016473, GWHGAZTO037656, GWHGAZTO086492, GWHGAZTO030920, GWHGAZTO000326, GWHGAZTO055715, GWHGAZTO020759, GWHGAZTO030263, GWHGAZTO011222, GWHGAZTO011221, GWHGAZTO016472, GWHGAZTO052601, GWHGAZTO072381, GWHGAZTO099016, GWHGAZTO068191, GWHGAZTO011220

RNA biosynthesis > transcriptional regulation > AP2/ERF  transcription factor superfamily (225):
GWHGAZTO071530, GWHGAZTO071733, GWHGAZTO007137, GWHGAZTO069039, GWHGAZTO000756, GWHGAZTO081052, GWHGAZTO070931, GWHGAZTO073893, GWHGAZTO086327, GWHGAZTO013857, GWHGAZTO041296, GWHGAZTO058792, GWHGAZTO056535, GWHGAZTO006155, GWHGAZTO046965, GWHGAZTO023962, GWHGAZTO053963, GWHGAZTO090184, GWHGAZTO037468, GWHGAZTO051518, GWHGAZTO051765, GWHGAZTO045042, GWHGAZTO015627, GWHGAZTO010273, GWHGAZTO086063,
GWHGAZTO099235, GWHGAZTO084468, GWHGAZTO092560, GWHGAZTO056879, GWHGAZTO053212, GWHGAZTO034251, GWHGAZTO078996, GWHGAZTO081184, GWHGAZTO070323, GWHGAZTO097941, GWHGAZTO031808, GWHGAZTO011360, GWHGAZTO083155, GWHGAZTO030763, GWHGAZTO026886, GWHGAZTO000160, GWHGAZTO065474, GWHGAZTO020782, GWHGAZTO023702, GWHGAZTO063471, GWHGAZTO080412, GWHGAZTO087976, GWHGAZTO001346, GWHGAZTO027341, GWHGAZTO028554,
GWHGAZTO080436, GWHGAZTO030756, GWHGAZTO004520, GWHGAZTO054750, GWHGAZTO036193, GWHGAZTO092213, GWHGAZTO019884, GWHGAZTO050750, GWHGAZTO049809, GWHGAZTO021255, GWHGAZTO095575, GWHGAZTO011095, GWHGAZTO010631, GWHGAZTO070139, GWHGAZTO037578, GWHGAZTO083296, GWHGAZTO022546, GWHGAZTO097207, GWHGAZTO042725, GWHGAZTO045789, GWHGAZTO057952, GWHGAZTO053130, GWHGAZTO062074, GWHGAZTO030782, GWHGAZTO042483,
GWHGAZTO021129, GWHGAZTO058470, GWHGAZTO034023, GWHGAZTO062482, GWHGAZTO086423, GWHGAZTO005622, GWHGAZTO019496, GWHGAZTO005082, GWHGAZTO049797, GWHGAZTO021802, GWHGAZTO057821, GWHGAZTO065769, GWHGAZTO040744, GWHGAZTO035557, GWHGAZTO058908, GWHGAZTO017050, GWHGAZTO060580, GWHGAZTO099232, GWHGAZTO002321, GWHGAZTO085956, GWHGAZTO029740, GWHGAZTO018725, GWHGAZTO009789, GWHGAZTO089579, GWHGAZTO008758,
GWHGAZTO048461, GWHGAZTO062101, GWHGAZTO000901, GWHGAZTO076778, GWHGAZTO077563, GWHGAZTO048725, GWHGAZTO070674, GWHGAZTO035034, GWHGAZTO074128, GWHGAZTO072453, GWHGAZTO036285, GWHGAZTO085917, GWHGAZTO067484, GWHGAZTO053716, GWHGAZTO041314, GWHGAZTO061771, GWHGAZTO078173, GWHGAZTO006332, GWHGAZTO041884, GWHGAZTO037314, GWHGAZTO039723, GWHGAZTO045842, GWHGAZTO051056, GWHGAZTO071510, GWHGAZTO062483,
GWHGAZTO068662, GWHGAZTO072407, GWHGAZTO037215, GWHGAZTO027712, GWHGAZTO045786, GWHGAZTO029314, GWHGAZTO030344, GWHGAZTO019319, GWHGAZTO083207, GWHGAZTO052843, GWHGAZTO041299, GWHGAZTO019857, GWHGAZTO077187, GWHGAZTO093036, GWHGAZTO080413, GWHGAZTO030762, GWHGAZTO092984, GWHGAZTO070334, GWHGAZTO036030, GWHGAZTO072744, GWHGAZTO088534, GWHGAZTO031852, GWHGAZTO019703, GWHGAZTO096388, GWHGAZTO080434,
GWHGAZTO016922, GWHGAZTO096372, GWHGAZTO096126, GWHGAZTO018549, GWHGAZTO095013, GWHGAZTO083944, GWHGAZTO029328, GWHGAZTO084472, GWHGAZTO009834, GWHGAZTO000744, GWHGAZTO030593, GWHGAZTO052349, GWHGAZTO030784, GWHGAZTO030994, GWHGAZTO032506, GWHGAZTO098750, GWHGAZTO034296, GWHGAZTO080034, GWHGAZTO088687, GWHGAZTO071514, GWHGAZTO022455, GWHGAZTO085795, GWHGAZTO019051, GWHGAZTO084974, GWHGAZTO071140,
GWHGAZTO041088, GWHGAZTO093710, GWHGAZTO046008, GWHGAZTO044698, GWHGAZTO005488, GWHGAZTO080668, GWHGAZTO020072, GWHGAZTO057411, GWHGAZTO090387, GWHGAZTO022942, GWHGAZTO022378, GWHGAZTO077217, GWHGAZTO009459, GWHGAZTO000516, GWHGAZTO071533, GWHGAZTO085121, GWHGAZTO051429, GWHGAZTO036906, GWHGAZTO062795, GWHGAZTO031364, GWHGAZTO083511, GWHGAZTO081554, GWHGAZTO013499, GWHGAZTO082973, GWHGAZTO019855,
GWHGAZTO083802, GWHGAZTO079422, GWHGAZTO034612, GWHGAZTO097860, GWHGAZTO031804, GWHGAZTO032018, GWHGAZTO095321, GWHGAZTO045504, GWHGAZTO068773, GWHGAZTO039257, GWHGAZTO007806, GWHGAZTO035561, GWHGAZTO018718, GWHGAZTO039917, GWHGAZTO058659, GWHGAZTO031878, GWHGAZTO017315, GWHGAZTO052845, GWHGAZTO079010, GWHGAZTO040538, GWHGAZTO053217, GWHGAZTO039553, GWHGAZTO006447, GWHGAZTO048961, GWHGAZTO071371

RNA biosynthesis > transcriptional regulation > AHL transcription factor superfamily (41):
GWHGAZTO001727, GWHGAZTO009935, GWHGAZTO010454, GWHGAZTO013685, GWHGAZTO016370, GWHGAZTO018160, GWHGAZTO020410, GWHGAZTO021520, GWHGAZTO023297, GWHGAZTO031169, GWHGAZTO031172, GWHGAZTO036826, GWHGAZTO038340, GWHGAZTO038349, GWHGAZTO039688, GWHGAZTO046149, GWHGAZTO046472, GWHGAZTO046804, GWHGAZTO048997, GWHGAZTO049295, GWHGAZTO051826, GWHGAZTO052070, GWHGAZTO062173, GWHGAZTO062643, GWHGAZTO065618,
GWHGAZTO068099, GWHGAZTO069981, GWHGAZTO072048, GWHGAZTO073086, GWHGAZTO073136, GWHGAZTO080856, GWHGAZTO080859, GWHGAZTO085711, GWHGAZTO087096, GWHGAZTO088450, GWHGAZTO093377, GWHGAZTO093639, GWHGAZTO095632, GWHGAZTO095922, GWHGAZTO098232, GWHGAZTO098501

RNA biosynthesis > transcriptional regulation > transcription factor (TCX/CPP) (18):
GWHGAZTO015786 GWHGAZTO084581 GWHGAZTO087620 GWHGAZTO042282 GWHGAZTO057522 GWHGAZTO017664 GWHGAZTO036441 GWHGAZTO035645 GWHGAZTO085344 GWHGAZTO067635 GWHGAZTO048244 GWHGAZTO094819 GWHGAZTO015784 GWHGAZTO005185 GWHGAZTO028031 GWHGAZTO067638 GWHGAZTO089931 GWHGAZTO038934

Identifier: 15.5
Parent bin: RNA biosynthesis
Child terms with annotated genes: RNA biosynthesis > transcriptional regulation > C2C2 transcription factor superfamily (166); RNA biosynthesis > transcriptional regulation > transcription factor (E2F) (12); RNA biosynthesis > transcriptional regulation > transcription factor (EIL) (10); RNA biosynthesis > transcriptional regulation > transcription factor (GRAS) (112); RNA biosynthesis > transcriptional regulation > transcription factor (HSF) (50); RNA biosynthesis > transcriptional regulation > transcription factor (MADS/AGL) (121); RNA biosynthesis > transcriptional regulation > transcription factor (C2H2-ZF) (202); RNA biosynthesis > transcriptional regulation > transcription factor (C3H-ZF) (72); RNA biosynthesis > transcriptional regulation > transcription factor (NAC) (300); RNA biosynthesis > transcriptional regulation > transcription factor (SBP) (43); RNA biosynthesis > transcriptional regulation > transcription factor (TCP) (39); RNA biosynthesis > transcriptional regulation > MYB  transcription factor superfamily (395); RNA biosynthesis > transcriptional regulation > transcription factor (Trihelix) (43); RNA biosynthesis > transcriptional regulation > transcription factor (TUB) (34); RNA biosynthesis > transcriptional regulation > WRKY transcription factor activity (210); RNA biosynthesis > transcriptional regulation > transcription factor (ARR-B) (15); RNA biosynthesis > transcriptional regulation > transcription factor (AS2/LOB) (58); RNA biosynthesis > transcriptional regulation > transcription factor (ARID) (8); RNA biosynthesis > transcriptional regulation > transcription factor (CAMTA) (16); RNA biosynthesis > transcriptional regulation > transcription factor (ELF3) (4); RNA biosynthesis > transcriptional regulation > transcription factor (GeBP) (11); RNA biosynthesis > transcriptional regulation > transcription factor (PHD) (14); RNA biosynthesis > transcriptional regulation > Homeobox  transcription factor superfamily (209); RNA biosynthesis > transcriptional regulation > transcription factor (bHLH) (327); RNA biosynthesis > transcriptional regulation > transcription factor (S1Fa) (4); RNA biosynthesis > transcriptional regulation > transcription factor (BBR/BPC) (6); RNA biosynthesis > transcriptional regulation > transcription factor (BSD) (16); RNA biosynthesis > transcriptional regulation > transcription factor (VOZ) (4); RNA biosynthesis > transcriptional regulation > transcription factor (OFP) (61); RNA biosynthesis > transcriptional regulation > phosphatase-type transcription factor (DBP) (12); RNA biosynthesis > transcriptional regulation > transcription factor (BZR) (14); RNA biosynthesis > transcriptional regulation > transcription factor (LFY) (2); RNA biosynthesis > transcriptional regulation > transcription factor (LIM) (12); RNA biosynthesis > transcriptional regulation > bZIP  transcription factor superfamily (179); RNA biosynthesis > transcriptional regulation > transcription factor (HRT) (2); RNA biosynthesis > transcriptional regulation > transcription factor (PLATZ) (28); RNA biosynthesis > transcriptional regulation > transcription factor (ULT) (5); RNA biosynthesis > transcriptional regulation > transcription factor (TIFY) (20); RNA biosynthesis > transcriptional regulation > transcription factor (FRS/FRF) (205); RNA biosynthesis > transcriptional regulation > transcription factor (SRS) (10); RNA biosynthesis > transcriptional regulation > transcription factor (HUA2) (6); RNA biosynthesis > transcriptional regulation > transcription factor (DPB3) (4); RNA biosynthesis > transcriptional regulation > NF-Y transcription factor complex (58); RNA biosynthesis > transcriptional regulation > B3  transcription factor superfamily (104); RNA biosynthesis > transcriptional regulation > GRF-GIF transcription factor complex (30); RNA biosynthesis > transcriptional regulation > transcriptional repression (52); RNA biosynthesis > transcriptional regulation > transcriptional co-activator (BET/GTE) (17); RNA biosynthesis > transcriptional regulation > transcriptional co-activator (P15) (4); RNA biosynthesis > transcriptional regulation > transcriptional co-regulator (Pirin) (8); RNA biosynthesis > transcriptional regulation > NIN-like  transcription factor superfamily (24); RNA biosynthesis > transcriptional regulation > AP2/ERF  transcription factor superfamily (225); RNA biosynthesis > transcriptional regulation > AHL transcription factor superfamily (41); RNA biosynthesis > transcriptional regulation > transcription factor (TCX/CPP) (18)
